L-phenylalanine biosynthesis in Agaricus bisporus var. burnettii JB137-S8

Class: Amino-acid biosynthesis. Proteins placed by automatic annotation (unreviewed entries).

Other members. Genes: AGABI1DRAFT_96760 (K5WA88)
